Integrated stress response (ISR) signaling pathway - Lelliottia jeotgali
KEGG pathway lef04156
Organism: Lelliottia jeotgali (Prokaryotes > Bacteria > Enterobacteria > Lelliottia)
The steps and any description are KEGG's general ones. This genome's genes are matched to them by orthology.
Class: Cellular Processes > Cell growth and death

[Genes]
- LJPFL01_1037: Chaperone protein HtpG [K04079]
- LJPFL01_t024: tRNA-Met [K14230]
- LJPFL01_t028: tRNA-Met [K14230]
- LJPFL01_t063: tRNA-Met [K14230]
- LJPFL01_t064: tRNA-Met [K14230]
- LJPFL01_t065: tRNA-Met [K14230]
- LJPFL01_t068: tRNA-Met [K14230]
- LJPFL01_t069: tRNA-Met [K14230]
- LJPFL01_0656: Chaperone protein DnaK [K04043]
- LJPFL01_0379: Heat shock protein 60 family chaperone GroEL [K04077; EC 5.6.1.7]
- LJPFL01_2366: Cation transport protein chaC [K07232; EC 4.3.2.7]
